# Chemical carcinogenesis - reactive oxygen species - Prionailurus bengalensis (leopard cat)
KEGG pathway pbg05208
Organism: Prionailurus bengalensis (leopard cat) (Eukaryotes > Animals > Mammals > Carnivora)
Derived from the reference map by orthology, which does not show that the pathway is active here.
Class: Human Diseases > Cancer: overview

## Interactions and regulation (reference wiring, genes placed by orthology)
  Methanearsonous acid inhibits SDHA group (SDHA, SDHB, SDHC, SDHD) and COX3 group (COX3, COX1, COX2, COX7A2L, 122487780 [COX5B], 122496756 [COX5B], 122477673 [COX6B], 122495656 [COX6C], 122489702 [COX7A], 122495057 [COX7A], 122490753 [COX7C], 122483938 [COX8]).
  Dimethylarsinous acid inhibits SDHA group.
  Cadmium inhibits CYTB group (CYTB, 122494168 [UQCRFS1], 122495924 [CYC1], 122487236 [QCR1], 122471573 [QCR2], 122480448 [QCR6], 122491771 [QCR7], 122495631 [QCR7], 122487361 [QCR8], 122470412 [QCR9]).
  Cadmium indirectly represses expression of SOD1/122467054 [SOD1].
  DDT indirectly inhibits SOD1/122467054 [SOD1].
  Lead inhibits SOD1/122467054 [SOD1] and CAT.
  Benzo[a]pyrene activates AHR.
  AHR induces expression of 122468425 [CYP1A1] and 122497249 [CYP1B1].
  2,3,7,8-Tetrachlorodibenzodioxin activates AHR.
  2,2',4,4'-Tetrabromodiphenyl ether indirectly induces expression of the complex of NOX4 + 122494596 [CYBA].
  The complex of NOX4 + 122494596 [CYBA] activates Superoxide.
  4-(N-Nitrosomethylamino)-1-(3-pyridyl)-1-butanone indirectly induces expression of the complex of 122494596 [CYBA] + NCF1 + NCF2 + NOX1.
  The complex of 122494596 [CYBA] + NCF1 + NCF2 + NOX1 activates Superoxide.
  EGF activates EGFR.
  EGFR activates GRB2 and PIK3R3 group (PIK3R3, PIK3R2, PIK3R1, PIK3CD, PIK3CA, PIK3CB).
  GRB2 activates SOS2/SOS1.
  SOS2/SOS1 activates HRAS/KRAS/NRAS.
  HRAS/KRAS/NRAS activates BRAF/RAF1/ARAF and MAPK12 group (MAPK12, MAPK11, MAPK14, MAPK13).
  BRAF/RAF1/ARAF activates MAP2K1/MAP2K2 by phosphorylation.
  MAP2K1/MAP2K2 activates MAPK1/MAPK3 by phosphorylation.
  MAPK1/MAPK3 activates JUN/FOS.
  MAPK12 group activates JUN/FOS.
  PIK3R3 group activates RAC1/122474541 [RAC1].
  PIK3R3 group activates Phosphatidylinositol-3,4,5-trisphosphate.
  RAC1/122474541 [RAC1] activates the complex of 122494596 [CYBA] + NCF1 + NCF2 + NOX1.
  Phosphatidylinositol-3,4,5-trisphosphate inhibits PTEN by dephosphorylation.
  Phosphatidylinositol-3,4,5-trisphosphate activates AKT1/AKT3/AKT2 and PDPK1.
  AKT1/AKT3/AKT2 inhibits FOXO3 and BAD by phosphorylation.
  PDPK1 activates AKT1/AKT3/AKT2 by phosphorylation.
  HGF activates MET.
  MET activates PIK3R3 group and GRB2.
  Benzo[a]pyrene indirectly induces expression of the complex of 122494596 [CYBA] + NCF1 + NCF2 + NOX1.
  Reactive oxygen species inhibits PTEN, PTPN1, PTPRJ group (PTPRJ, ACP1, PTPN11, 122479767 [PTPN11]) and KEAP1.
  Reactive oxygen species activates MAP3K5, CHUK/IKBKB/IKBKG, PLD2/PLD1, MAP3K14 and HIF1A.
  MAP3K5 activates MAP2K4/MAP2K7 and MAPK12 group.
  MAP2K4/MAP2K7 activates MAPK10/MAPK9/MAPK8 by phosphorylation.
  MAPK10/MAPK9/MAPK8 activates JUN/FOS.
  PTPN1 inhibits MET by dephosphorylation.
  PTPRJ group inhibits SRC and PTK2.
  SRC activates ABL1/ABL2.
  SRC activates PRKCD by phosphorylation.
  PRKCD activates PRKD1/PRKD2/PRKD3 by phosphorylation.
  PRKD1/PRKD2/PRKD3 activates CHUK/IKBKB/IKBKG.
  CHUK/IKBKB/IKBKG phosphorylates NFKBIA.
  ABL1/ABL2 activates PRKD1/PRKD2/PRKD3 by phosphorylation.
  MAP3K14 activates RELA/NFKB1.
  PLD2/PLD1 activates PRKD1/PRKD2/PRKD3.
  KEAP1 inhibits NFE2L2.
  NFE2L2 induces expression of NQO1, HMOX1 and AKR1A1/122473163 [AKR1C3].
  The complex of HIF1A + ARNT induces expression of VEGFA.

## Genes
  AKR1A1 (122480429): aldo-keto reductase family 1 member A1 [K00002; EC 1.1.1.2]
  122491188: carbonyl reductase [NADPH] 1-like [K00079; EC 1.1.1.184, 1.1.1.189, 1.1.1.197]
  122491190: LOW QUALITY PROTEIN: carbonyl reductase [NADPH] 1-like [K00079; EC 1.1.1.184, 1.1.1.189, 1.1.1.197]
  122491191: carbonyl reductase [NADPH] 1-like [K00079; EC 1.1.1.184, 1.1.1.189, 1.1.1.197]
  122491194: carbonyl reductase [NADPH] 1-like [K00079; EC 1.1.1.184, 1.1.1.189, 1.1.1.197]
  122491195: carbonyl reductase [NADPH] 1 [K00079; EC 1.1.1.184, 1.1.1.189, 1.1.1.197]
  122492251: LOW QUALITY PROTEIN: carbonyl reductase [NADPH] 1-like [K00079; EC 1.1.1.184, 1.1.1.189, 1.1.1.197]
  122492252: LOW QUALITY PROTEIN: carbonyl reductase [NADPH] 1-like [K00079; EC 1.1.1.184, 1.1.1.189, 1.1.1.197]
  122492253: LOW QUALITY PROTEIN: carbonyl reductase [NADPH] 1-like [K00079; EC 1.1.1.184, 1.1.1.189, 1.1.1.197]
  SDHA (122495941): succinate dehydrogenase [ubiquinone] flavoprotein subunit, mitochondrial isoform X1 [K00234; EC 1.3.5.1]
  SDHB (122479993): succinate dehydrogenase [ubiquinone] iron-sulfur subunit, mitochondrial [K00235; EC 1.3.5.1]
  SDHC (122476291): succinate dehydrogenase (ubiquinone) cytochrome b560 subunit [K00236]
  SDHD (122482956): succinate dehydrogenase (ubiquinone) membrane anchor subunit [K00237]
  NQO1 (122494402): NAD(P)H dehydrogenase [quinone] 1 isoform X1 [K00355; EC 1.6.5.2]
  122494168: cytochrome b-c1 complex subunit Rieske, mitochondrial [K00411; EC 7.1.1.8]
  CYTB (26129501): ubiquinol-cytochrome c reductase cytochrome b subunit [K00412]
  122495924: ubiquinol-cytochrome c reductase cytochrome c1 subunit [K00413]
  122487236: cytochrome b-c1 complex subunit 1, mitochondrial isoform X1 [K00414]
  122471573: cytochrome b-c1 complex subunit 2, mitochondrial [K00415]
  122480448: ubiquinol-cytochrome c reductase subunit 6 [K00416]
  122491771: cytochrome b-c1 complex subunit 7-like [K00417]
  122495631: cytochrome b-c1 complex subunit 7 [K00417]
  122487361: ubiquinol-cytochrome c reductase subunit 8 [K00418]
  122470412: ubiquinol-cytochrome c reductase subunit 9 [K00419]
  HMOX1 (122473294): heme oxygenase 1 [K00510; EC 1.14.14.18]
  122470361: glutathione S-transferase theta-1-like [K00799; EC 2.5.1.18]
  122470362: glutathione S-transferase theta-4-like [K00799; EC 2.5.1.18]
  122470363: glutathione S-transferase theta-1 isoform X1 [K00799; EC 2.5.1.18]
  122470364: glutathione S-transferase theta-3-like [K00799; EC 2.5.1.18]
  122470921: LOW QUALITY PROTEIN: glutathione S-transferase theta-2B-like [K00799; EC 2.5.1.18]
  MGST1 (122472537): microsomal glutathione S-transferase 1 isoform X1 [K00799; EC 2.5.1.18]
  MGST3 (122476214): microsomal glutathione S-transferase 3 [K00799; EC 2.5.1.18]
  122479440: glutathione S-transferase Mu 4-like [K00799; EC 2.5.1.18]
  GSTM3 (122480900): glutathione S-transferase Mu 3 [K00799; EC 2.5.1.18]
  122489625: glutathione S-transferase A2 [K00799; EC 2.5.1.18]
  GSTA4 (122489627): glutathione S-transferase A4 [K00799; EC 2.5.1.18]
  122489628: glutathione S-transferase A2-like [K00799; EC 2.5.1.18]
  122490469: glutathione S-transferase alpha-4-like [K00799; EC 2.5.1.18]
  GSTO1 (122493222): glutathione S-transferase omega-1 isoform X1 [K00799; EC 2.5.1.18]
  122493223: glutathione S-transferase omega-2 [K00799; EC 2.5.1.18]
  MGST2 (122497156): microsomal glutathione S-transferase 2 [K00799; EC 2.5.1.18]
  PIK3CD (122482064): phosphatidylinositol 4,5-bisphosphate 3-kinase catalytic subunit delta isoform isoform X1 [K00922; EC 2.7.1.153]
  PIK3CA (122491710): phosphatidylinositol 4,5-bisphosphate 3-kinase catalytic subunit alpha isoform [K00922; EC 2.7.1.153]
  PIK3CB (122491934): LOW QUALITY PROTEIN: phosphatidylinositol 4,5-bisphosphate 3-kinase catalytic subunit beta isoform [K00922; EC 2.7.1.153]
  PTEN (122493436): phosphatidylinositol 3,4,5-trisphosphate 3-phosphatase and dual-specificity protein phosphatase PTEN isoform X1 [K01110; EC 3.1.3.16, 3.1.3.48, 3.1.3.67]
  PLD2 (122484822): phospholipase D2 [K01115; EC 3.1.4.4]
  PLD1 (122491729): phospholipase D1 isoform X1 [K01115; EC 3.1.4.4]
  EPHX1 (122476210): epoxide hydrolase 1 [K01253; EC 3.3.2.9]
  ATP8 (26129495): F-type H+-transporting ATPase subunit 8 [K02125]
  ATP6 (26129471): F-type H+-transporting ATPase subunit a [K02126]
  ATP5PB (122480928): F-type H+-transporting ATPase subunit b [K02127]
  ATP5MC2 (122473490): ATP synthase F(0) complex subunit C2, mitochondrial isoform X1 [K02128]
  122480272: ATP synthase F(0) complex subunit C1, mitochondrial-like [K02128]
  ATP5MC1 (122485409): ATP synthase F(0) complex subunit C1, mitochondrial [K02128]
  ATP5PF (122491275): F-type H+-transporting ATPase subunit 6 [K02131]
  ATP5F1A (122470735): F-type H+-transporting ATPase subunit alpha [K02132]
  ATP5F1B (122473781): ATP synthase subunit beta, mitochondrial [K02133; EC 7.1.2.2]
  ATP5F1D (122488591): F-type H+-transporting ATPase subunit delta [K02134]
  ATP5F1E (122467214): F-type H+-transporting ATPase subunit epsilon [K02135]
  ATP5PO (122491210): F-type H+-transporting ATPase subunit O [K02137]
  ATP5PD (122485881): F-type H+-transporting ATPase subunit d [K02138]
  BAD (122483950): bcl2-associated agonist of cell death [K02158]
  COX1 (26129492): cytochrome c oxidase subunit I [K02256; EC 7.1.1.9]
  COX2 (26129494): cytochrome c oxidase subunit 2 [K02261]
  COX3 (26129472): cytochrome c oxidase subunit 3 [K02262]
  122487780: cytochrome c oxidase subunit 5B, mitochondrial-like [K02265]
  122496756: cytochrome c oxidase subunit 5B, mitochondrial [K02265]
  122477673: cytochrome c oxidase subunit 6B1-like [K02267]
  122495656: cytochrome c oxidase subunit 6c [K02268]
  122489702: cytochrome c oxidase subunit 7A2, mitochondrial [K02270]
  122495057: cytochrome c oxidase subunit 7A1, mitochondrial isoform X1 [K02270]
  COX7A2L (122497227): cytochrome c oxidase subunit 7A-related protein, mitochondrial [K02270]
  122490753: cytochrome c oxidase subunit 7c [K02272]
  122483938: cytochrome c oxidase subunit 8 [K02273]
  NFKB1 (122478010): nuclear factor NF-kappa-B p105 subunit isoform X1 [K02580]
  PIK3R3 (122480440): phosphatidylinositol 3-kinase regulatory subunit gamma [K02649]
  PIK3R2 (122487093): phosphatidylinositol 3-kinase regulatory subunit beta [K02649]
  PIK3R1 (122489641): phosphatidylinositol 3-kinase regulatory subunit alpha isoform X1 [K02649]
  HRAS (122484176): GTPase HRas isoform X1 [K02833]
  SOS2 (122469065): son of sevenless homolog 2 isoform X1 [K03099]
  SOS1 (122497238): son of sevenless homolog 1 isoform X1 [K03099]
  CAT (122483692): catalase [K03781; EC 1.11.1.6]
  ND1 (26129484): NADH dehydrogenase subunit 1 [K03878; EC 7.1.1.2]
  ND2 (26129487): NADH dehydrogenase subunit 2 [K03879; EC 7.1.1.2]
  ND3 (26129496): NADH dehydrogenase subunit 3 [K03880; EC 7.1.1.2]
  ND4 (26129475): NADH dehydrogenase subunit 4 [K03881; EC 7.1.1.2]
  ND4L (26129497): NADH dehydrogenase subunit 4L [K03882; EC 7.1.1.2]
  ND5 (26129500): NADH dehydrogenase subunit 5 [K03883; EC 7.1.1.2]
  ND6 (26129477): NADH dehydrogenase subunit 6 [K03884; EC 7.1.1.2]
  NDUFS1 (122481685): NADH-ubiquinone oxidoreductase 75 kDa subunit, mitochondrial [K03934; EC 7.1.1.2]
  NDUFS2 (122476198): NADH dehydrogenase [ubiquinone] iron-sulfur protein 2, mitochondrial [K03935; EC 7.1.1.2]
  NDUFS3 (122484451): NADH dehydrogenase [ubiquinone] iron-sulfur protein 3, mitochondrial [K03936; EC 7.1.1.2]
  NDUFS4 (122493901): NADH dehydrogenase (ubiquinone) Fe-S protein 4 [K03937]
  NDUFS5 (122480323): NADH dehydrogenase (ubiquinone) Fe-S protein 5 [K03938]
  NDUFS6 (122495701): NADH dehydrogenase (ubiquinone) Fe-S protein 6 [K03939]
  NDUFS7 (122488599): NADH dehydrogenase [ubiquinone] iron-sulfur protein 7, mitochondrial [K03940; EC 7.1.1.2]
  NDUFS8 (122484078): NADH dehydrogenase [ubiquinone] iron-sulfur protein 8, mitochondrial isoform X1 [K03941; EC 7.1.1.2]
  NDUFV1 (122484069): NADH dehydrogenase [ubiquinone] flavoprotein 1, mitochondrial [K03942; EC 7.1.1.2]
  NDUFV2 (122470566): NADH dehydrogenase [ubiquinone] flavoprotein 2, mitochondrial [K03943; EC 7.1.1.2]
  NDUFV3 (122491130): NADH dehydrogenase (ubiquinone) flavoprotein 3 [K03944]
  NDUFA1 (122476829): NADH dehydrogenase [ubiquinone] 1 alpha subcomplex subunit 1 [K03945]
  122479923: NADH dehydrogenase [ubiquinone] 1 alpha subcomplex subunit 1-like [K03945]
  122495644: NADH dehydrogenase [ubiquinone] 1 alpha subcomplex subunit 1-like [K03945]
  NDUFA2 (122488156): NADH dehydrogenase (ubiquinone) 1 alpha subcomplex subunit 2 [K03946]
  122467968: NADH dehydrogenase (ubiquinone) 1 alpha subcomplex subunit 3 [K03947]
  NDUFA3 (122494742): NADH dehydrogenase (ubiquinone) 1 alpha subcomplex subunit 3 [K03947]
  122467851: NADH dehydrogenase (ubiquinone) 1 alpha subcomplex subunit 4 [K03948]
  COXFA4L2 (122473805): NADH dehydrogenase (ubiquinone) 1 alpha subcomplex subunit 4 [K03948]
  COXFA4 (122487930): NADH dehydrogenase (ubiquinone) 1 alpha subcomplex subunit 4 [K03948]
  NDUFA5 (122488162): NADH dehydrogenase (ubiquinone) 1 alpha subcomplex subunit 5 [K03949]
  NDUFA6 (122472845): NADH dehydrogenase (ubiquinone) 1 alpha subcomplex subunit 6 [K03950]
  NDUFA7 (122486819): NADH dehydrogenase (ubiquinone) 1 alpha subcomplex subunit 7 [K03951]
  NDUFA8 (122475473): NADH dehydrogenase (ubiquinone) 1 alpha subcomplex subunit 8 [K03952]
  NDUFA9 (122473527): NADH dehydrogenase (ubiquinone) 1 alpha subcomplex subunit 9 [K03953]
  NDUFA10 (122481983): NADH dehydrogenase (ubiquinone) 1 alpha subcomplex subunit 10 [K03954]
  NDUFAB1 (122471554): NADH dehydrogenase (ubiquinone) 1 alpha/beta subcomplex 1, acyl-carrier protein [K03955]
  NDUFA11 (122486769): NADH dehydrogenase (ubiquinone) 1 alpha subcomplex subunit 11 [K03956]
  122472084: NADH dehydrogenase [ubiquinone] 1 beta subcomplex subunit 1-like [K03957]
  122491047: NADH dehydrogenase [ubiquinone] 1 beta subcomplex subunit 1-like [K03957]
  NDUFB2 (122488404): NADH dehydrogenase (ubiquinone) 1 beta subcomplex subunit 2 [K03958]
  NDUFB3 (122481638): NADH dehydrogenase (ubiquinone) 1 beta subcomplex subunit 3 [K03959]
  NDUFB4 (122491484): NADH dehydrogenase (ubiquinone) 1 beta subcomplex subunit 4 [K03960]
  NDUFB5 (122491704): NADH dehydrogenase (ubiquinone) 1 beta subcomplex subunit 5 [K03961]
  NDUFB6 (122475205): NADH dehydrogenase (ubiquinone) 1 beta subcomplex subunit 6 [K03962]
  NDUFB7 (122486997): NADH dehydrogenase (ubiquinone) 1 beta subcomplex subunit 7 [K03963]
  NDUFB8 (122493142): NADH dehydrogenase (ubiquinone) 1 beta subcomplex subunit 8 [K03964]
  NDUFB9 (122495799): NADH dehydrogenase (ubiquinone) 1 beta subcomplex subunit 9 [K03965]
  NDUFB10 (122471838): NADH dehydrogenase (ubiquinone) 1 beta subcomplex subunit 10 [K03966]
  NDUFC1 (122497191): NADH dehydrogenase (ubiquinone) 1 subunit C1 [K03967]
  122483290: NADH dehydrogenase (ubiquinone) 1 subunit C2 [K03968]
  122473163: aldo-keto reductase family 1 member C1-like isoform X1 [K04119; EC 1.1.1.51, 1.1.1.188, 1.1.1.213, 1.1.1.357]
  EGF (122477450): LOW QUALITY PROTEIN: pro-epidermal growth factor [K04357]
  EGFR (122487677): LOW QUALITY PROTEIN: epidermal growth factor receptor [K04361; EC 2.7.10.1]
  GRB2 (122485897): growth factor receptor-bound protein 2 [K04364]
  BRAF (122488405): serine/threonine-protein kinase B-raf isoform X1 [K04365; EC 2.7.11.1]
  RAF1 (122487521): LOW QUALITY PROTEIN: RAF proto-oncogene serine/threonine-protein kinase [K04366; EC 2.7.11.1]
  MAP2K1 (122468485): dual specificity mitogen-activated protein kinase kinase 1 isoform X1 [K04368; EC 2.7.12.2]
  MAP2K2 (122486708): dual specificity mitogen-activated protein kinase kinase 2 isoform X1 [K04369; EC 2.7.12.2]
  MAPK1 (122470517): mitogen-activated protein kinase 1 [K04371; EC 2.7.11.24]
  MAPK3 (122471493): mitogen-activated protein kinase 3 isoform X1 [K04371; EC 2.7.11.24]
  FOS (122469346): proto-oncogene c-Fos [K04379]
  RAC1 (122471262): ras-related C3 botulinum toxin substrate 1 isoform X1 [K04392]
  122474541: LOW QUALITY PROTEIN: ras-related C3 botulinum toxin substrate 1-like [K04392]
  MAP3K5 (122490389): mitogen-activated protein kinase kinase kinase 5 isoform X1 [K04426; EC 2.7.11.25]
  MAP2K4 (122484971): dual specificity mitogen-activated protein kinase kinase 4 [K04430; EC 2.7.12.2]
  MAP2K7 (122488616): dual specificity mitogen-activated protein kinase kinase 7 isoform X1 [K04431; EC 2.7.12.2]
  MAPK10 (122478691): mitogen-activated protein kinase 10 isoform X1 [K04440; EC 2.7.11.24]
  MAPK9 (122485896): mitogen-activated protein kinase 9 isoform X1 [K04440; EC 2.7.11.24]
  MAPK8 (122492960): mitogen-activated protein kinase 8 isoform X1 [K04440; EC 2.7.11.24]
  MAPK12 (122472987): mitogen-activated protein kinase 12 [K04441; EC 2.7.11.24]
  MAPK11 (122472989): mitogen-activated protein kinase 11 isoform X1 [K04441; EC 2.7.11.24]
  MAPK14 (122490348): mitogen-activated protein kinase 14 isoform X1 [K04441; EC 2.7.11.24]
  MAPK13 (122490350): mitogen-activated protein kinase 13 isoform X1 [K04441; EC 2.7.11.24]
  JUN (122480569): transcription factor AP-1 [K04448]
  AKT1 (122469592): RAC-alpha serine/threonine-protein kinase isoform X1 [K04456; EC 2.7.11.1]
  AKT3 (122476061): RAC-gamma serine/threonine-protein kinase isoform X1 [K04456; EC 2.7.11.1]
  AKT2 (122494042): RAC-beta serine/threonine-protein kinase isoform X1 [K04456; EC 2.7.11.1]
  MAP3K14 (122485712): mitogen-activated protein kinase kinase kinase 14 [K04466; EC 2.7.11.25]
  CHUK (122493134): inhibitor of nuclear factor kappa-B kinase subunit alpha isoform X1 [K04467; EC 2.7.11.10]
  SOD2 (122490144): superoxide dismutase [Mn], mitochondrial [K04564; EC 1.15.1.1]
  122467054: LOW QUALITY PROTEIN: superoxide dismutase [Cu-Zn]-like [K04565; EC 1.15.1.1]
  SOD1 (122491248): superoxide dismutase [Cu-Zn] [K04565; EC 1.15.1.1]
  NFKBIA (122469008): NF-kappa-B inhibitor alpha [K04734]
  RELA (122484468): transcription factor p65 [K04735]
  MET (122488133): hepatocyte growth factor receptor [K05099; EC 2.7.10.1]
  VEGFA (122489562): vascular endothelial growth factor A isoform X1 [K05448]
  HGF (122487823): hepatocyte growth factor isoform X1 [K05460]
  NFE2L2 (122481499): nuclear factor erythroid 2-related factor 2 isoform X1 [K05638]
  PTPN1 (122467275): tyrosine-protein phosphatase non-receptor type 1 isoform X1 [K05696; EC 3.1.3.48]
  PTPRJ (122484458): receptor-type tyrosine-protein phosphatase eta isoform X1 [K05698; EC 3.1.3.48]
  SRC (122496297): proto-oncogene tyrosine-protein kinase Src isoform X1 [K05704; EC 2.7.10.2]
  PTK2 (122495851): focal adhesion kinase 1 isoform X1 [K05725; EC 2.7.10.2]
  VDAC1 (122487389): voltage-dependent anion channel protein 1 [K05862]
  SLC25A4 (122470714): solute carrier family 25 (mitochondrial adenine nucleotide translocator), member 4/5/6/31 [K05863]
  122471622: solute carrier family 25 (mitochondrial adenine nucleotide translocator), member 4/5/6/31 [K05863]
  SLC25A31 (122476309): solute carrier family 25 (mitochondrial adenine nucleotide translocator), member 4/5/6/31 [K05863]
  SLC25A5 (122476880): solute carrier family 25 (mitochondrial adenine nucleotide translocator), member 4/5/6/31 [K05863]
  SLC25A6 (122477817): solute carrier family 25 (mitochondrial adenine nucleotide translocator), member 4/5/6/31 [K05863]
  PRKCD (122487327): protein kinase C delta type [K06068; EC 2.7.11.13]
  PRKD1 (122468977): serine/threonine-protein kinase D1 isoform X1 [K06070; EC 2.7.11.13]
  PRKD2 (122494912): serine/threonine-protein kinase D2 isoform X1 [K06070; EC 2.7.11.13]
  PRKD3 (122497257): serine/threonine-protein kinase D3 [K06070; EC 2.7.11.13]
  PDPK1 (122471796): 3-phosphoinositide-dependent protein kinase 1 isoform X1 [K06276; EC 2.7.11.1]
  ABL1 (122474547): tyrosine-protein kinase ABL1 isoform X1 [K06619; EC 2.7.10.2]
  IKBKB (122472994): inhibitor of nuclear factor kappa-B kinase subunit beta isoform X1 [K07209; EC 2.7.11.10]
  IKBKG (122477442): NF-kappa-B essential modulator isoform X1 [K07210]
  PTPN11 (122470240): tyrosine-protein phosphatase non-receptor type 11 isoform X1 [K07293; EC 3.1.3.48]
  122479767: tyrosine-protein phosphatase non-receptor type 11-like [K07293; EC 3.1.3.48]
  122468425: cytochrome P450 1A1 isoform X1 [K07408; EC 1.14.14.1]
  122468422: cytochrome P450 1A2 [K07409; EC 1.14.14.1]
  122497249: cytochrome P450 1B1 [K07410; EC 1.14.14.1]
  122493427: cytochrome P450 2E1 [K07415; EC 1.14.14.-]
  122494019: cytochrome P450 2F5 [K07416; EC 1.14.14.1]
  AS3MT (122493196): arsenite methyltransferase isoform X1 [K07755; EC 2.1.1.137]
  KRAS (122473961): GTPase KRas [K07827]
  NRAS (122480981): GTPase NRas [K07828]
  NOX1 (122476765): LOW QUALITY PROTEIN: NADPH oxidase 1 [K08008]
  122494596: cytochrome b-245 light chain [K08009]
  NCF2 (122475879): neutrophil cytosol factor 2 [K08010]
  NCF1 (122471366): neutrophil cytosol factor 1 isoform X1 [K08011]
  HIF1A (122469188): hypoxia-inducible factor 1-alpha [K08268]
  EPHX2 (122473878): bifunctional epoxide hydrolase 2 [K08726; EC 3.3.2.10, 3.1.3.76]
  ARAF (122477714): serine/threonine-protein kinase A-Raf [K08845; EC 2.7.11.1]
  ABL2 (122475624): tyrosine-protein kinase ABL2 isoform X1 [K08887; EC 2.7.10.2]
  AHR (122487965): aryl hydrocarbon receptor isoform X1 [K09093]
  ARNT (122481132): aryl hydrocarbon receptor nuclear translocator isoform X1 [K09097]
  FOXO3 (122489838): forkhead box protein O3 [K09408]
  PPIF (122492903): peptidyl-prolyl cis-trans isomerase F, mitochondrial isoform X1 [K09565; EC 5.2.1.8]
  KEAP1 (122486862): kelch-like ECH-associated protein 1 [K10456]
  NDUFB11 (122476785): NADH dehydrogenase (ubiquinone) 1 beta subcomplex subunit 11 [K11351]
  NDUFA12 (122472513): NADH dehydrogenase (ubiquinone) 1 alpha subcomplex subunit 12 [K11352]
  NDUFA13 (122487148): NADH dehydrogenase (ubiquinone) 1 alpha subcomplex subunit 13 [K11353]
  LPO (122485327): lactoperoxidase [K12550; EC 1.11.1.7]
  ACP1 (122497520): low molecular weight phosphotyrosine protein phosphatase isoform X1 [K14394; EC 3.1.3.2, 3.1.3.48]
  122479152: solute carrier family 26 (sulfate anion transporter), member 1 [K14700]
  SLC26A2 (122493517): solute carrier family 26 (sulfate anion transporter), member 2 [K14701]
  SLC26A9 (122476512): solute carrier family 26 (sulfate anion transporter), member 9 [K14706]
  VDAC2 (122493482): voltage-dependent anion channel protein 2 [K15040]
  VDAC3 (122472978): voltage-dependent anion channel protein 3 [K15041]
  122490092: voltage-dependent anion channel protein 3 [K15041]
  NOX4 (122483227): NADPH oxidase 4 [K21423; EC 1.6.3.-]
  EPHX3 (122487028): epoxide hydrolase 3 [K22368; EC 3.3.2.10]
  EPHX4 (122480769): epoxide hydrolase 4 [K22369; EC 3.3.-.-]
